Cholesterol metabolism in Propionibacterium avidum ATCC 25577
Subsystem of AGORA2 Propionibacterium avidum ATCC 25577, a genome-scale metabolic model of Propionibacterium avidum ATCC 25577, version 2.01. It holds 4 reactions and 3 genes.
Reactions are grouped by the subsystem they have in other AGORA2 strains.

1. Dimethylallyltranstransferase, EC 2.5.1.1
   Dimethylallyl diphosphate + Isopentenyl diphosphate => Geranyl diphosphate + Diphosphate  (cytoplasm)
   Genes: unknown gene and HMPREF9153_RS10570 and unknown genes

2. Geranyltranstransferase, EC 2.5.1.10
   Geranyl diphosphate + Isopentenyl diphosphate => Farnesyl diphosphate + Diphosphate  (cytoplasm)
   Genes: HMPREF9153_RS02635 or unknown genes and HMPREF9153_RS10570 and unknown gene)

3. Farnesyltranstransferase, EC 2.5.1.29
   Farnesyl diphosphate + Isopentenyl diphosphate => 2-trans,6-trans,10-trans-geranylgeranyl diphosphate(3-) + Diphosphate  (cytoplasm)
   Genes: HMPREF9153_RS02635 or HMPREF9153_RS10570

4. Squalene epoxidase (nad[c])
   proton + Nicotinamide adenine dinucleotide - reduced + O2 + squalene => (S)-2,3-epoxysqualene + Water + Nicotinamide adenine dinucleotide  (cytoplasm)
   Genes: WP_004808986.1